# D-Amino acid metabolism - Streptomyces citrinus
KEGG pathway scit00470
Organism: Streptomyces citrinus (Prokaryotes > Bacteria > Actinomycetota > Streptomyces)
Projected from a reference pathway through KEGG orthologs, so not all of it need apply to this organism.
Only part of this genome's gene assignments is listed here.
Class: Metabolism > Metabolism of other amino acids

Reactions
  D-Arginine => D-Ornithine. D-Arginine + H2O <=> D-Ornithine + Urea (R02458, EC 3.5.3.10). Catalysed by guanidinobutyrase / D-arginase: speB (V2W30_14480).
  L-Alanine <=> D-Alanine (R00401, EC 5.1.1.1). Catalysed by alanine racemase: alr (V2W30_16100).
  D-Glutamine => D-Glutamate. D-Glutamine + H2O <=> D-Glutamate + Ammonia (R01579, EC 3.5.1.2). Catalysed by glutaminase: glsA (V2W30_02270); phosphoribosylformylglycinamidine synthase subunit PurQ / glutaminase: purQ (V2W30_19220).
  D-Glutamate => UDP-N-acetylmuramoyl-L-alanyl-D-glutamate. ATP + UDP-N-acetylmuramoyl-L-alanine + D-Glutamate <=> ADP + Orthophosphate + UDP-N-acetylmuramoyl-L-alanyl-D-glutamate (R02783, EC 6.3.2.9). Catalysed by UDP-N-acetylmuramoylalanine--D-glutamate ligase: murD (V2W30_10735).
  LL-2,6-Diaminoheptanedioate <=> meso-2,6-Diaminoheptanedioate (R02735, EC 5.1.1.7). Catalysed by diaminopimelate epimerase: dapF (V2W30_29650).
